A KEGG organism pathway
Organism: Alteromonas ulvae (Prokaryotes > Bacteria > other Gammaproteobacteria > Alteromonas)
The steps and any description are KEGG's general ones. This genome's genes are matched to them by orthology.
Only part of this genome's gene assignments is listed here.

## Reaction sequence 1 (genes listed for only part of it)
(1) GTP => Formamidopyrimidine nucleoside triphosphate. GTP + H2O <=> Formamidopyrimidine nucleoside triphosphate (R00428, EC 3.5.4.16). Catalysed by GTP cyclohydrolase IA: folE (ACOJR9_17440).
(2) Formamidopyrimidine nucleoside triphosphate => 2,5-Diaminopyrimidine nucleoside triphosphate. Formamidopyrimidine nucleoside triphosphate + H2O <=> 2,5-Diaminopyrimidine nucleoside triphosphate + Formate (R05046, EC 3.5.4.16). Catalysed by GTP cyclohydrolase IA: folE.
(3) 2,5-Diaminopyrimidine nucleoside triphosphate <=> 2,5-Diamino-6-(5'-triphosphoryl-3',4'-trihydroxy-2'-oxopentyl)-amino-4-oxopyrimidine (R05048, EC 3.5.4.16). Catalysed by GTP cyclohydrolase IA: folE.
(4) 2,5-Diamino-6-(5'-triphosphoryl-3',4'-trihydroxy-2'-oxopentyl)-amino-4-oxopyrimidine => 7,8-Dihydroneopterin 3'-triphosphate. 7,8-Dihydroneopterin 3'-triphosphate + H2O <=> 2,5-Diamino-6-(5'-triphosphoryl-3',4'-trihydroxy-2'-oxopentyl)-amino-4-oxopyrimidine (R04639, EC 3.5.4.16). Catalysed by GTP cyclohydrolase IA: folE.
(5) 7,8-Dihydroneopterin 3'-triphosphate => Dihydroneopterin phosphate. 7,8-Dihydroneopterin 3'-triphosphate + H2O <=> Dihydroneopterin phosphate + Diphosphate (R04638, EC 3.6.1.67). Catalysed by dihydroneopterin triphosphate diphosphatase: nudB (ACOJR9_06200).
(6) Dihydroneopterin phosphate => 7,8-Dihydroneopterin. Reaction R04621.
- Alternative to steps 5-6: 7,8-Dihydroneopterin 3'-triphosphate => 7,8-Dihydroneopterin. 7,8-Dihydroneopterin 3'-triphosphate + 3 H2O <=> 7,8-Dihydroneopterin + 3 Orthophosphate (R04620, EC 3.1.3.1). Catalysed by alkaline phosphatase: ACOJR9_12055, ACOJR9_12060, ACOJR9_13355; alkaline phosphatase D: ACOJR9_16850.
(7) 7,8-Dihydroneopterin => 6-(Hydroxymethyl)-7,8-dihydropterin. 7,8-Dihydroneopterin <=> Glycolaldehyde + 6-(Hydroxymethyl)-7,8-dihydropterin (R03504, EC 4.1.2.25). Catalysed by 7,8-dihydroneopterin aldolase/epimerase/oxygenase: folB (ACOJR9_03425).
(8) 6-(Hydroxymethyl)-7,8-dihydropterin => 6-Hydroxymethyl-7,8-dihydropterin diphosphate. ATP + 6-(Hydroxymethyl)-7,8-dihydropterin <=> AMP + 6-Hydroxymethyl-7,8-dihydropterin diphosphate (R03503, EC 2.7.6.3). Catalysed by 2-amino-4-hydroxy-6-hydroxymethyldihydropteridine diphosphokinase: folK (ACOJR9_03430), folK (ACOJR9_17220).
(9) From the product of step 7: 6-(Hydroxymethyl)-7,8-dihydropterin => Dihydropteroate. 6-(Hydroxymethyl)-7,8-dihydropterin + 4-Aminobenzoate <=> Dihydropteroate + H2O (R03066, EC 2.5.1.15). Catalysed by dihydropteroate synthase: folP (ACOJR9_10560).
(10) From the product of step 8: 6-Hydroxymethyl-7,8-dihydropterin diphosphate => Dihydropteroate. 6-Hydroxymethyl-7,8-dihydropterin diphosphate + 4-Aminobenzoate <=> Diphosphate + Dihydropteroate (R03067, EC 2.5.1.15). Catalysed by dihydropteroate synthase: folP.
(11) Dihydropteroate => Dihydrofolate. ATP + Dihydropteroate + L-Glutamate <=> ADP + Orthophosphate + Dihydrofolate (R02237, EC 6.3.2.12, 6.3.2.17). Catalysed by dihydrofolate synthase / folylpolyglutamate synthase: folC (ACOJR9_12145).
(12) Dihydrofolate <=> Tetrahydrofolate. Tetrahydrofolate + NAD+ <=> Dihydrofolate + NADH + H+ (R00936, EC 1.5.1.3). Catalysed by dihydrofolate reductase: folA (ACOJR9_02955); dihydromonapterin reductase / dihydrofolate reductase: folM (ACOJR9_17445). Alternatively: Tetrahydrofolate + NADP+ <=> Dihydrofolate + NADPH + H+ (R00939, EC 1.5.1.3). Catalysed by dihydrofolate reductase: folA; dihydromonapterin reductase / dihydrofolate reductase: folM.

## Reaction sequence 2
(1) GTP => (8S)-3',8-Cyclo-7,8-dihydroguanosine 5'-triphosphate. GTP + S-Adenosyl-L-methionine + Reduced acceptor <=> (8S)-3',8-Cyclo-7,8-dihydroguanosine 5'-triphosphate + 5'-Deoxyadenosine + L-Methionine + Acceptor (R09394, EC 4.1.99.22). Catalysed by GTP 3',8-cyclase: moaA (ACOJR9_06680).
(2) (8S)-3',8-Cyclo-7,8-dihydroguanosine 5'-triphosphate => Precursor Z. (8S)-3',8-Cyclo-7,8-dihydroguanosine 5'-triphosphate + H2O <=> Precursor Z + Diphosphate (R11372, EC 4.6.1.17). Catalysed by cyclic pyranopterin monophosphate synthase: moaC (ACOJR9_11305).
(3) Precursor Z => Molybdopterin. Precursor Z + 2 Thiocarboxy-[sulfur-carrier protein] <=> Molybdopterin + 2 Sulfur-carrier protein (R09395, EC 2.8.1.12). Catalysed by molybdopterin synthase catalytic subunit: ACOJR9_11295.
(4) Molybdopterin => Adenylated molybdopterin. ATP + Molybdopterin <=> Diphosphate + Adenylated molybdopterin (R09726, EC 2.7.7.75). Catalysed by molybdopterin adenylyltransferase: moaB (ACOJR9_11310).
(5) Adenylated molybdopterin => Molybdoenzyme molybdenum cofactor. Adenylated molybdopterin + Molybdate <=> Molybdoenzyme molybdenum cofactor + AMP + H2O (R09735, EC 2.10.1.1). Catalysed by molybdopterin molybdotransferase: ACOJR9_10400.

## Reaction sequence 3 (genes listed for only part of it)
(1) GTP => Formamidopyrimidine nucleoside triphosphate. Reaction R00428 (folE), as in step 1 of reaction sequence 1.
(2) Formamidopyrimidine nucleoside triphosphate => 2,5-Diaminopyrimidine nucleoside triphosphate. Reaction R05046 (folE), as in step 2 of reaction sequence 1.
(3) 2,5-Diaminopyrimidine nucleoside triphosphate => 2,5-Diamino-6-(5'-triphosphoryl-3',4'-trihydroxy-2'-oxopentyl)-amino-4-oxopyrimidine. Reaction R05048 (folE), as in step 3 of reaction sequence 1.
(4) 2,5-Diamino-6-(5'-triphosphoryl-3',4'-trihydroxy-2'-oxopentyl)-amino-4-oxopyrimidine => 7,8-Dihydroneopterin 3'-triphosphate. Reaction R04639 (folE), as in step 4 of reaction sequence 1.
(5) 7,8-Dihydroneopterin 3'-triphosphate => 6-Carboxy-5,6,7,8-tetrahydropterin. Reaction R09959.
(6) 6-Carboxy-5,6,7,8-tetrahydropterin => 7-Carboxy-7-carbaguanine. 6-Carboxy-5,6,7,8-tetrahydropterin <=> 7-Carboxy-7-carbaguanine + Ammonia (R10002, EC 4.3.99.3). Catalysed by 7-carboxy-7-deazaguanine synthase: queE (ACOJR9_05875).
(7) 7-Carboxy-7-carbaguanine => 7-Cyano-7-carbaguanine. 2 ATP + Ammonia + 7-Carboxy-7-carbaguanine <=> 2 AMP + 2 Diphosphate + 7-Cyano-7-carbaguanine (R09978, EC 6.3.4.20). Catalysed by 7-cyano-7-deazaguanine synthase: queC (ACOJR9_05870).
(8) 7-Cyano-7-carbaguanine => 7-Aminomethyl-7-carbaguanine. 7-Aminomethyl-7-carbaguanine + 2 NADP+ <=> 7-Cyano-7-carbaguanine + 2 NADPH + 2 H+ (R07605, EC 1.7.1.13). Catalysed by 7-cyano-7-deazaguanine reductase: queF (ACOJR9_04720).

## Further reactions
- GTP => 2,5-Diamino-6-(5-phospho-D-ribosylamino)pyrimidin-4(3H)-one. GTP + 4 H2O <=> Formate + 2,5-Diamino-6-(5-phospho-D-ribosylamino)pyrimidin-4(3H)-one + 2 Orthophosphate (R00425, EC 3.5.4.25). Catalysed by GTP cyclohydrolase II: ribA (ACOJR9_01290); 3,4-dihydroxy 2-butanone 4-phosphate synthase / GTP cyclohydrolase II: ribBA (ACOJR9_12735).
- 7,8-Dihydroneopterin 3'-triphosphate <=> 7,8-Dihydromonapterin 3'-triphosphate (R11082, EC 5.1.99.7). Catalysed by D-erythro-7,8-dihydroneopterin triphosphate epimerase: folX (ACOJR9_06900).
- 7,8-Dihydroneopterin => 7,8-Dihydroxanthopterin. 7,8-Dihydroneopterin + Oxygen <=> 7,8-Dihydroxanthopterin + Formate + Glycolaldehyde (R11037, EC 1.13.11.81). Catalysed by 7,8-dihydroneopterin aldolase/epimerase/oxygenase: folB.
- 7,8-Dihydroneopterin <=> 7,8-Dihydromonapterin (R11073, EC 5.1.99.8). Catalysed by 7,8-dihydroneopterin aldolase/epimerase/oxygenase: folB.
- 7,8-Dihydromonapterin => 5,6,7,8-Tetrahydromonapterin. 5,6,7,8-Tetrahydromonapterin + NADP+ <=> 7,8-Dihydromonapterin + NADPH + H+ (R11019, EC 1.5.1.50). Catalysed by dihydromonapterin reductase / dihydrofolate reductase: folM.
- Dihydrofolate <=> Folate. Dihydrofolate + NAD+ <=> Folate + NADH + H+ (R02235, EC 1.5.1.3). Catalysed by dihydrofolate reductase: folA.
- Folate => Tetrahydrofolate. Tetrahydrofolate + 2 NAD+ <=> Folate + 2 NADH + 2 H+ (R00937, EC 1.5.1.3). Catalysed by dihydrofolate reductase: folA.
- Tetrahydrofolate <=> THF-L-glutamate. ATP + Tetrahydrofolate + L-Glutamate <=> ADP + Orthophosphate + THF-L-glutamate (R00942, EC 6.3.2.17). Catalysed by dihydrofolate synthase / folylpolyglutamate synthase: folC.
- Folate => Tetrahydrofolate. Tetrahydrofolate + 2 NADP+ <=> Folate + 2 NADPH + 2 H+ (R00940, EC 1.5.1.3). Catalysed by dihydrofolate reductase: folA.
- Dihydrofolate <=> Folate. Dihydrofolate + NADP+ <=> Folate + NADPH + H+ (R02236, EC 1.5.1.3). Catalysed by dihydrofolate reductase: folA.
- Tetrahydrobiopterin => 4a-Hydroxytetrahydrobiopterin. L-Phenylalanine + Tetrahydrobiopterin + Oxygen <=> L-Tyrosine + 4a-Hydroxytetrahydrobiopterin (R07211, EC 1.14.16.1). Catalysed by phenylalanine-4-hydroxylase: phhA (ACOJR9_05415).
- 4a-Hydroxytetrahydrobiopterin => Dihydrobiopterin. 4a-Hydroxytetrahydrobiopterin <=> Dihydrobiopterin + H2O (R04734, EC 4.2.1.96). Catalysed by 4a-hydroxytetrahydrobiopterin dehydratase: ACOJR9_11175.
- 7,8-Dihydrobiopterin => Tetrahydrobiopterin. Tetrahydrobiopterin + NADP+ <=> 7,8-Dihydrobiopterin + NADPH + H+ (R11765, EC 1.5.1.3, 1.5.1.33). Catalysed by dihydrofolate reductase: folA; pteridine reductase: ACOJR9_07845.
- Molybdoenzyme molybdenum cofactor => Guanylyl molybdenum cofactor. Molybdoenzyme molybdenum cofactor + GTP <=> Guanylyl molybdenum cofactor + Diphosphate (R11581, EC 2.7.7.77). Catalysed by molybdenum cofactor guanylyltransferase: mobA (ACOJR9_00560).
- Chorismate => 4-Amino-4-deoxychorismate. Chorismate + L-Glutamine <=> 4-Amino-4-deoxychorismate + L-Glutamate (R01716, EC 2.6.1.85). Catalysed by para-aminobenzoate synthetase component I: pabB (ACOJR9_09655).
- 4-Amino-4-deoxychorismate => 4-Aminobenzoate. 4-Amino-4-deoxychorismate <=> 4-Aminobenzoate + Pyruvate (R05553, EC 4.1.3.38). Catalysed by 4-amino-4-deoxychorismate lyase: pabC (ACOJR9_08540).
- Biopterin => Tetrahydrobiopterin. Tetrahydrobiopterin + 2 NADP+ <=> Biopterin + 2 NADPH + 2 H+ (R01812, EC 1.5.1.33). Catalysed by pteridine reductase: ACOJR9_07845.
- Biopterin => 7,8-Dihydrobiopterin. 7,8-Dihydrobiopterin + NADP+ <=> Biopterin + NADPH + H+ (R12644, EC 1.5.1.33). Catalysed by pteridine reductase: ACOJR9_07845.
- THF-polyglutamate <=> THF-polyglutamate. ATP + THF-polyglutamate(n) + L-Glutamate <=> ADP + Orthophosphate + THF-polyglutamate(n+1) (R04241, EC 6.3.2.17). Catalysed by dihydrofolate synthase / folylpolyglutamate synthase: folC.

This pathway is Folate biosynthesis - Alteromonas ulvae.
KEGG pathway auv00790
Class: Metabolism > Metabolism of cofactors and vitamins

## Modules complete in this genome
- Tetrahydrofolate biosynthesis, GTP => THF (M00126)
- Molybdenum cofactor biosynthesis, GTP => molybdenum cofactor (M00880)
